D-alanine biosynthesis in Kocuria coralli

Class: Amino-acid biosynthesis. Proteins placed by automatic annotation (unreviewed entries).

Sub-pathway: D-alanine from L-alanine
Step 1 of 1: alanine racemase (EC 5.1.1.1). Genes: alr (FCK90_01720, A0A5J5L235)
  L-alanine = D-alanine [RHEA:20249]
